Lipoprotein biosynthesis (diacylglyceryl transfer) in Acidocella aromatica

Class: Protein modification. Proteins placed by automatic annotation (unreviewed entries).

Member: phosphatidylglycerol--prolipoprotein diacylglyceryl transferase (EC 2.5.1.145). Genes: lgt (HNP71_000175, A0A840VK32)
  L-cysteinyl-[prolipoprotein] + a 1,2-diacyl-sn-glycero-3-phospho-(1'-sn-glycerol) = an S-1,2-diacyl-sn-glyceryl-L-cysteinyl-[prolipoprotein] + sn-glycerol 1-phosphate + H(+) [RHEA:56712]
